Organism: Labedella populi. Proteins placed by automatic annotation (unreviewed entries).

Member: beta-ketoacyl-[acyl-carrier-protein] synthase III (EC 2.3.1.180). Genes: fabH (ELQ92_10825, A0A3S3ZRS3)
  malonyl-[ACP] + acetyl-CoA + H(+) = 3-oxobutanoyl-[ACP] + CO2 + CoA [RHEA:12080]
Member: beta-ketoacyl-[acyl-carrier-protein] synthase I (EC 2.3.1.41); beta-ketoacyl-[acyl-carrier-protein] synthase II (EC 2.3.1.179). Genes: ELQ92_10835 (A0A3S3ZP86)
  a fatty acyl-[ACP] + malonyl-[ACP] + H(+) = a 3-oxoacyl-[ACP] + holo-[ACP] + CO2 [RHEA:22836]
  (9Z)-hexadecenoyl-[ACP] + malonyl-[ACP] + H(+) = 3-oxo-(11Z)-octadecenoyl-[ACP] + holo-[ACP] + CO2 [RHEA:55040]
Other members. Genes: acpP (ELQ92_10830, A0A444QBR1)

Pathway: fatty acid biosynthesis (lipid metabolism) in Labedella populi.
